Tetrahydrofolate interconversion in Aspergillus fumigatus A1163

Class: One-carbon metabolism. Proteins placed by automatic annotation (unreviewed entries).

Member: glycine hydroxymethyltransferase (EC 2.1.2.1). Genes: AFUB_023840 (B0XW76), AFUB_039810 (B0XY66)
  (6R)-5,10-methylene-5,6,7,8-tetrahydrofolate + glycine + H2O = (6S)-5,6,7,8-tetrahydrofolate + L-serine [RHEA:15481]
Other members. Genes: AFUB_027060 (B0XSG0), AFUB_040440 (B0XYC7), AFUB_051990 (B0Y2U3)
